MapMan bin: Enzyme classification > EC_5 isomerases > EC_5 > 2 cis-trans-isomerase
Species: Arabidopsis thaliana
Database: MapMan bin assignment (Mercator4 X4, Ensembl Plants 39)
Identifier: 50.5.2
Parent bin: Enzyme classification > EC_5 isomerases

Genes assigned to this bin (1):
- AT1G44478 (Cyclophilin)
